Organism: Oryza alta
Source: MapMan bin assignment (PLAZA 5.0)

Genes assigned to this bin (2):
- GWHGAZTO031944
- GWHGAZTO045935

MapMan bin: Coenzyme metabolism > tetrahydrofolate metabolism > pterin biosynthesis > GTP-cyclohydrolase (GCH1)
Identifier: 7.5.2.1
Parent bin: Coenzyme metabolism > tetrahydrofolate metabolism > pterin biosynthesis
